One subsystem of Gut microbiome atlas model msp_0201, a genome-scale metabolic model of Akkermansia sp. KLE1605 (metagenomic species pangenome msp_0201): 14 reactions.
The model file names no subsystems; reactions are grouped by the subsystem or pathway that their identifiers have in BiGG, VMH, KEGG or MetaCyc, so a group may be only a fragment of its pathway.

- H2O + N-acetyl-LL-2,6-diaminopimelate -> Acetate + LL-2,6-Diaminopimelate in the cytosol. N6-Acetyl-LL-2,6-diaminoheptanedioate amidohydrolase (EC 3.5.1.47), no gene assigned.
- H2O + N-Succinyl-L-2,6-diaminopimelate <-> Succinate + LL-2,6-Diaminopimelate in the cytosol. N-Succinyl-LL-2,6-diaminoheptanedioate amidohydrolase (EC 3.5.1.18), no gene assigned.
- LL-2,6-Diaminopimelate <-> meso-2,6-Diaminopimelate in the cytosol. LL-2,6-Diaminoheptanedioate 2-epimerase (EC 5.1.1.7), no gene assigned.
- H+ + meso-2,6-Diaminopimelate -> CO2 + L-Lysine in the cytosol. meso-2,6-Diaminoheptanedioate carboxy-lyase (EC 4.1.1.20), no gene assigned.
- NADH + 2-Oxoglutarate + L-Lysine + H+ -> H2O + NAD + Saccharopine in the cytosol. N6-(L-1,3-Dicarboxypropyl)-L-lysine:NAD+ oxidoreductase (EC 1.5.1.7), no gene assigned.
- H2O + NADP + meso-2,6-Diaminopimelate <-> NADPH + NH3 + H+ + L-2-Amino-6-oxopimelate in the cytosol. meso-2,6-diaminoheptanedioate:NADP+ oxidoreductase (deaminating) (EC 1.4.1.16), no gene assigned.
- ATP + meso-2,6-Diaminopimelate + UDP-N-acetylmuramoyl-L-alanyl-D-glutamate -> ADP + Phosphate + H+ + UDP-N-acetylmuramoyl-L-alanyl-D-gamma-glutamyl-meso-2-6-diaminopimelate in the cytosol. UDP-N-acetylmuramoyl-L-alanyl-D-glutamate:meso-2,6- (EC 6.3.2.13), no gene assigned.
- ATP + Ala-Ala + UDP-N-acetylmuramoyl-L-alanyl-D-gamma-glutamyl-meso-2-6-diaminopimelate -> ADP + Phosphate + H+ + UDP-N-acetylmuramoyl-L-alanyl-D-glutamyl-6-carboxy-L-lysyl-D-alanyl- D-alanine in the cytosol. UDP-N-acetylmuramoyl-L-alanyl-D-glutamyl-meso-2,6- (EC 6.3.2.10, 6.3.2.15), no gene assigned.
- 2-Oxoglutarate + LL-2,6-Diaminopimelate -> H2O + L-Glutamate + H+ + tetrahydrodipicolinate in the cytosol. LL-2,6-diaminoheptanedioate:2-oxoglutarate aminotransferase (EC 2.6.1.83), no gene assigned.
- 2-Oxoglutarate + N-acetyl-LL-2,6-diaminopimelate <-> L-Glutamate + L-2-Acetamido-6-oxopimelate in the cytosol. Acetyl-L,L-diaminopimelate aminotransferase (EC 2.6.1.-), no gene assigned.
- 2-Oxoglutarate + N-Succinyl-L-2,6-diaminopimelate <-> L-Glutamate + N-Succinyl-L-2-amino-6-oxopimelate in the cytosol. N-Succinyl-L-2,6-diaminoheptanedioate:2-ocoglytarate (EC 2.6.1.17), no gene assigned.
- H2O + Acetyl-CoA + tetrahydrodipicolinate <-> CoA + L-2-Acetamido-6-oxopimelate in the cytosol. Acetyl-CoA:L-2,3,4,5-tetrahydrodipicolinate N2-acetyltransferase (EC 2.3.1.89), no gene assigned.
- NAD + tetrahydrodipicolinate <-> NADH + H+ + Dihydrodipicolinate in the cytosol. 2,3,4,5-Tetrahydrodipicolinate:NAD+ oxidoreductase (EC 1.3.1.26), no gene assigned.
- NADP + tetrahydrodipicolinate <-> NADPH + H+ + Dihydrodipicolinate in the cytosol. 2,3,4,5-Tetrahydrodipicolinate:NADP+ oxidoreductase (EC 1.3.1.26), no gene assigned.

Subsystem: Lysine biosynthesis